Gluconeogenesis in Suhomyces tanzawaensis NRRL Y-17324

Class: Carbohydrate biosynthesis. Proteins placed by automatic annotation (unreviewed entries).

Member: triose-phosphate isomerase (EC 5.3.1.1). Genes: CANTADRAFT_90485 (A0A1E4SIQ8)
  D-glyceraldehyde 3-phosphate = dihydroxyacetone phosphate [RHEA:18585]
Member: phosphoenolpyruvate carboxykinase (ATP) (EC 4.1.1.49). Genes: CANTADRAFT_7699 (A0A1E4SCI3)
  oxaloacetate + ATP = phosphoenolpyruvate + ADP + CO2 [RHEA:18617]
Member: pyruvate carboxylase (EC 6.4.1.1). Genes: CANTADRAFT_90110 (A0A1E4SHS6)
  hydrogencarbonate + pyruvate + ATP = oxaloacetate + ADP + phosphate + H(+) [RHEA:20844]
